Type IV secretion system in Terasakiella SH-1

Genome GCF_004564135.1 (Alphaproteobacteria); 4 of 18 orthologous groups present.

- VirB4, Type IV secretion system ATPase VirB4 (COG3451): E4K71_RS08345 (WP_135078544.1, 368 aa)
- VirB9, Type IV secretion/DNA transfer system protein VirB9/TraO/TrbG/CagX (COG3504): E4K71_RS08460 (WP_135078587.1, 312 aa)
- VirB10, Type IV secretion/DNA transfer system protein VirB10/TraF (COG2948): E4K71_RS08465 (WP_135078589.1, 368 aa)
- VirD4, Type IV secretion/DNA transfer system ATPase VirD4/TraG/TraD (COG3505): E4K71_RS04905 (WP_167730293.1, 454 aa), E4K71_RS10835 (WP_135079451.1, 442 aa), E4K71_RS10860 (WP_135079461.1, 491 aa), E4K71_RS13830 (WP_167730555.1, 262 aa)
Not found in this genome: VirB1 (COG6031), VirB2 (COG3838), VirB3 (COG3702), VirB5 (COG6032), VirB6 (COG3704), VirB7 (COG6033), VirB8 (COG3736), VirB11 (COG0630), VirD2 (COG3843), VirJ (COG3946), TraF (COG4959), TrbD (COG5268), TrbF (COG3701), TrbL (COG3846)
